Tyrosine, Tryptophan, and Phenylalanine Metabolism in Carnobacterium jeotgali MS3
Subsystem of EMBL GEMs Carnobacterium jeotgali MS3, a genome-scale metabolic model of Carnobacterium jeotgali MS3. It holds 12 reactions and 10 genes.
The model file names no subsystems; reactions are grouped by the subsystem or pathway that their identifiers have in BiGG, VMH, KEGG or MetaCyc, so a group may be only a fragment of its pathway.

- D-Erythrose 4-phosphate + H2O + Phosphoenolpyruvate => 2-Dehydro-3-deoxy-D-arabino-heptonate 7-phosphate + Phosphate in the cytosol. 3-deoxy-D-arabino-heptulosonate 7-phosphate synthetase (EC 2.5.1.54), encoded by WP_007722066.1.
- 2-Dehydro-3-deoxy-D-arabino-heptonate 7-phosphate => 3-Dehydroquinate + Phosphate in the cytosol. 3-dehydroquinate synthase (EC 4.2.3.4), encoded by WP_007722067.1.
- 3-Dehydroquinate => 3-Dehydroshikimate + H2O in the cytosol. 3-dehydroquinate dehydratase, irreversible (EC 4.2.1.10), encoded by WP_007722055.1.
- 3-Dehydroshikimate + H+ + NADPH <=> NADP+ + Shikimate in the cytosol. Shikimate dehydrogenase (EC 1.1.1.282), encoded by WP_007722057.1.
- ATP + Shikimate => ADP + H+ + Shikimate 5-phosphate in the cytosol. Shikimate kinase (EC 2.7.1.71), encoded by WP_007722056.1 or WP_029278215.1.
- Phosphoenolpyruvate + Shikimate 5-phosphate <=> 5-O-(1-Carboxyvinyl)-3-phosphoshikimate + Phosphate in the cytosol. 3-phosphoshikimate 1-carboxyvinyltransferase (EC 2.5.1.19), encoded by WP_007722069.1.
- 5-O-(1-Carboxyvinyl)-3-phosphoshikimate => Chorismate + Phosphate in the cytosol. Chorismate synthase (EC 4.2.3.5), encoded by WP_007722071.1.
- Chorismate => Prephenate in the cytosol. Chorismate mutase (EC 5.4.99.5), encoded by WP_007722066.1 or WP_007722072.1.
- NAD+ + Prephenate => 3-(4-Hydroxyphenyl)pyruvate + CO2 + NADH in the cytosol. Prephenate dehydrogenase (EC 1.3.1.12), encoded by WP_007722054.1.
- 2-Oxoglutarate + L-Tyrosine <=> 3-(4-Hydroxyphenyl)pyruvate + L-Glutamate in the cytosol. Tyrosine transaminase (EC 2.6.1.1, 2.6.1.5, 2.6.1.57), no gene assigned.
- 2-Oxoglutarate + L-Phenylalanine <=> L-Glutamate + Phenylpyruvate in the cytosol. Phenylalanine transaminase (EC 2.6.1.9), no gene assigned.
- H+ + Prephenate => CO2 + H2O + Phenylpyruvate in the cytosol. Prephenate dehydratase (EC 4.2.1.91), encoded by WP_007722072.1.

Genes: WP_007722066.1, WP_007722072.1, WP_007722071.1, WP_007722067.1, WP_007722055.1, WP_007722054.1, WP_007722069.1, WP_007722057.1, WP_007722056.1, WP_029278215.1